Gabrg2
Organism: Mus musculus (translated from human by orthology)
Evidence: text mining, prediction, high-throughput screens or automatic expansion of pathway diagrams; not curated as such by hand
Identifier: P22723
Protein name: Gamma-aminobutyric acid receptor subunit gamma-2

Text-mined or predicted regulation:
1. Lck (Proto-oncogene tyrosine-protein kinase LCK) acts on Gabrg2 [NetworKIN; PMID 17570479]
2. Rps6ka3 (Ribosomal protein S6 kinase alpha-3) acts on Gabrg2 [NetworKIN; PMID 17570479]
3. Epas1 (Endothelial PAS domain-containing protein 1) induces transcription of Gabrg2 [ExTRI; PMID 19571379]
4. Hif1a (Hypoxia-inducible factor 1-alpha) induces transcription of Gabrg2 [ExTRI; PMID 19571379]
5. Transcription factors without a cited paper, each regulates transcription of Gabrg2: Ctcf, Mitf, Prdm14, Sox2, Stat1, Tal1 [PAZAR, DoRothEA confidence D]; Nme2, Sox11 [ReMap, DoRothEA confidence D]